Organism: Brassica rapa
Source: MapMan bin assignment (PLAZA 5.0)

Genes assigned to this bin (2):
- BraA06t27525Z
- BraA07t28063Z

MapMan bin: Chromatin organisation > nucleosome remodeling > SWR1 chromatin remodeling complex > SWR1/NuA4-complexes shared module > component YAF9
Identifier: 12.4.4.7.2
Parent bin: Chromatin organisation > nucleosome remodeling > SWR1 chromatin remodeling complex > SWR1/NuA4-complexes shared module
